# Carotenoid biosynthesis - Mucilaginibacter gotjawali
KEGG pathway mgot00906
Organism: Mucilaginibacter gotjawali (Prokaryotes > Bacteria > Bacteroidota > Mucilaginibacter)
Derived from the reference map by orthology, which does not show that the pathway is active here.
Class: Metabolism > Metabolism of terpenoids and polyketides

Lycopene biosynthesis, geranylgeranyl-PP => lycopene (module M00097, complete in this genome):
(1) Geranylgeranyl diphosphate => Prephytoene diphosphate. 2 Geranylgeranyl diphosphate <=> Diphosphate + Prephytoene diphosphate (R02065, EC 2.5.1.32). Catalysed by 15-cis-phytoene synthase: crtB (MgSA37_01903).
(2) Prephytoene diphosphate => 15-cis-Phytoene. Prephytoene diphosphate <=> Diphosphate + 15-cis-Phytoene (R04218, EC 2.5.1.32). Catalysed by 15-cis-phytoene synthase: crtB.
(3) 15-cis-Phytoene => 15,9'-dicis-Phytofluene. Reaction R09653. No gene is listed for this step.
(4) 15,9'-dicis-Phytofluene => 9,15,9'-tricis-zeta-Carotene. Reaction R09654. No gene is listed for this step.
(5) 9,15,9'-tricis-zeta-Carotene => 9,9'-dicis-zeta-Carotene. Reaction R09655. No gene is listed for this step.
(6) 9,9'-dicis-zeta-Carotene => 7,9,9'-tricis-Neurosporene. Reaction R09656. No gene is listed for this step.
(7) 7,9,9'-tricis-Neurosporene => 7,9,7',9'-tetracis-Lycopene. Reaction R09658. No gene is listed for this step.
(8) 7,9,7',9'-tetracis-Lycopene => Lycopene. Reaction R07512. No gene is listed for this step.
(9) From the product of step 2: 15-cis-Phytoene => all-trans-Phytofluene. 15-cis-Phytoene + Acceptor <=> all-trans-Phytofluene + Reduced acceptor (R09692, EC 1.3.99.28, 1.3.99.29, 1.3.99.31). Catalysed by phytoene desaturase: carA2 (MgSA37_01902).
(10) all-trans-Phytofluene => all-trans-zeta-Carotene. all-trans-Phytofluene + Acceptor <=> all-trans-zeta-Carotene + Reduced acceptor (R04787, EC 1.3.99.28, 1.3.99.29, 1.3.99.31). Catalysed by phytoene desaturase: carA2.
(11) all-trans-zeta-Carotene => all-trans-Neurosporene. all-trans-zeta-Carotene + Reduced acceptor + Oxygen <=> all-trans-Neurosporene + 2 H2O + Acceptor (R04798, EC 1.3.99.26, 1.3.99.28, 1.3.99.31). Catalysed by phytoene desaturase: carA2.
(12) all-trans-Neurosporene => Lycopene. all-trans-Neurosporene + Reduced acceptor + Oxygen <=> Lycopene + Acceptor + 2 H2O (R04800, EC 1.3.99.26, 1.3.99.31). Catalysed by phytoene desaturase: carA2.

Zeaxanthin biosynthesis, lycopene => beta-carotene => zeaxanthin (module M01045, partly present):
(1) Lycopene => gamma-Carotene. Reaction R05341. No gene is listed for this step.
(2) gamma-Carotene => beta-Carotene. Reaction R03824. No gene is listed for this step.
(3) beta-Carotene => beta-Cryptoxanthin. beta-Carotene + 2 Reduced ferredoxin + H+ + Oxygen <=> beta-Cryptoxanthin + 2 Oxidized ferredoxin + H2O (R07558, EC 1.14.15.24). Catalysed by beta-carotene 3-hydroxylase: MgSA37_01906.
(4) beta-Cryptoxanthin => Zeaxanthin. beta-Cryptoxanthin + 2 Reduced ferredoxin + H+ + Oxygen <=> Zeaxanthin + 2 Oxidized ferredoxin + H2O (R07559, EC 1.14.15.24). Catalysed by beta-carotene 3-hydroxylase: MgSA37_01906.

Further reactions:
- alpha-Carotene => Zeinoxanthin. alpha-Carotene + 2 Reduced ferredoxin + H+ + Oxygen <=> Zeinoxanthin + 2 Oxidized ferredoxin + H2O (R07530, EC 1.14.15.24). Catalysed by beta-carotene 3-hydroxylase: MgSA37_01906.
- Canthaxanthin => Phoenicoxanthin. Canthaxanthin + 2 Reduced ferredoxin + H+ + Oxygen <=> Phoenicoxanthin + 2 Oxidized ferredoxin + H2O (R07568, EC 1.14.15.24). Catalysed by beta-carotene 3-hydroxylase: MgSA37_01906.
- Phoenicoxanthin => Astaxanthin. Phoenicoxanthin + 2 Reduced ferredoxin + H+ + Oxygen <=> Astaxanthin + 2 Oxidized ferredoxin + H2O (R07572, EC 1.14.15.24). Catalysed by beta-carotene 3-hydroxylase: MgSA37_01906.
- Prephytoene diphosphate => 15-cis-Phytoene. Prephytoene diphosphate <=> all-trans-Phytoene + Diphosphate (R07270, EC 2.5.1.32). Catalysed by 15-cis-phytoene synthase: crtB.
- alpha-Cryptoxanthin => Lutein. alpha-Cryptoxanthin + 2 Reduced ferredoxin + H+ + Oxygen <=> Lutein + 2 Oxidized ferredoxin + H2O (R07851, EC 1.14.15.24). Catalysed by beta-carotene 3-hydroxylase: MgSA37_01906.
- Echinenone => 3'-Hydroxyechinenone. Echinenone + 2 Reduced ferredoxin + H+ + Oxygen <=> 3'-Hydroxyechinenone + 2 Oxidized ferredoxin + H2O (R07561, EC 1.14.15.24). Catalysed by beta-carotene 3-hydroxylase: MgSA37_01906.
- 3'-Hydroxyechinenone => Adonixanthin. 3'-Hydroxyechinenone + 2 Reduced ferredoxin + H+ + Oxygen <=> Adonixanthin + 2 Oxidized ferredoxin + H2O (R07569, EC 1.14.15.24). Catalysed by beta-carotene 3-hydroxylase: MgSA37_01906.
- Echinenone => 3-Hydroxyechinenone. Echinenone + 2 Reduced ferredoxin + H+ + Oxygen <=> 3-Hydroxyechinenone + 2 Oxidized ferredoxin + H2O (R07562, EC 1.14.15.24). Catalysed by beta-carotene 3-hydroxylase: MgSA37_01906.
- 3-Hydroxyechinenone => Adonixanthin. 3-Hydroxyechinenone + 2 Reduced ferredoxin + H+ + Oxygen <=> Adonixanthin + 2 Oxidized ferredoxin + H2O (R07570, EC 1.14.15.24). Catalysed by beta-carotene 3-hydroxylase: MgSA37_01906.

Modules complete in this genome:
- Lycopene biosynthesis, geranylgeranyl-PP => lycopene (M00097)
